Nutrient uptake
Lactuca sativa, MapMan bin assignment (PLAZA 5.0)

Identifier: 25
Child terms with annotated genes: Nutrient uptake > nitrogen assimilation (59); Nutrient uptake > sulfur assimilation (11); Nutrient uptake > phosphorus assimilation (54); Nutrient uptake > metal homeostasis (89)

Nutrient uptake > nitrogen assimilation (59):
- Lsat_1_v5_gn_6_8860
- Lsat_1_v5_gn_3_91460
- Lsat_1_v5_gn_5_103541
- Lsat_1_v5_gn_6_76881
- Lsat_1_v5_gn_6_43581
- Lsat_1_v5_gn_1_20601
- Lsat_1_v5_gn_4_20080
- Lsat_1_v5_gn_4_167680
- Lsat_1_v5_gn_3_91901
- Lsat_1_v5_gn_6_2821
- Lsat_1_v5_gn_1_63320
- Lsat_1_v5_gn_6_113501
- Lsat_1_v5_gn_4_39741
- Lsat_1_v5_gn_5_189001
- Lsat_1_v5_gn_2_68621
- Lsat_1_v5_gn_1_62361
- Lsat_1_v5_gn_9_76981
- Lsat_1_v5_gn_7_86981
- Lsat_1_v5_gn_3_1441
- Lsat_1_v5_gn_9_2380
- Lsat_1_v5_gn_3_91380
- Lsat_1_v5_gn_4_77480
- Lsat_1_v5_gn_5_13980
- Lsat_1_v5_gn_2_57620
- Lsat_1_v5_gn_8_38620
- Lsat_1_v5_gn_2_91541
- Lsat_1_v5_gn_4_107261
- Lsat_1_v5_gn_4_96000
- Lsat_1_v5_gn_5_158001
- Lsat_1_v5_gn_4_77520
- Lsat_1_v5_gn_0_15821
- Lsat_1_v5_gn_4_3961
- Lsat_1_v5_gn_1_63501
- Lsat_1_v5_gn_4_167560
- Lsat_1_v5_gn_1_62401
- Lsat_1_v5_gn_1_63521
- Lsat_1_v5_gn_5_189600
- Lsat_1_v5_gn_3_63880
- Lsat_1_v5_gn_8_106740
- Lsat_1_v5_gn_6_108000
- Lsat_1_v5_gn_5_189620
- Lsat_1_v5_gn_1_62501
- Lsat_1_v5_gn_6_45380
- Lsat_1_v5_gn_9_58201
- Lsat_1_v5_gn_7_94901
- Lsat_1_v5_gn_5_189641
- Lsat_1_v5_gn_4_77500
- Lsat_1_v5_gn_1_63341
- Lsat_1_v5_gn_5_77601
- Lsat_1_v5_gn_1_62441
- Lsat_1_v5_gn_6_18741
- Lsat_1_v5_gn_5_33281
- Lsat_1_v5_gn_4_26660
- Lsat_1_v5_gn_8_11521
- Lsat_1_v5_gn_4_77580
- Lsat_1_v5_gn_4_167700
- Lsat_1_v5_gn_0_10461
- Lsat_1_v5_gn_4_167580
- Lsat_1_v5_gn_4_4881

Nutrient uptake > sulfur assimilation (11):
- Lsat_1_v5_gn_7_16240
- Lsat_1_v5_gn_8_27761
- Lsat_1_v5_gn_3_86160
- Lsat_1_v5_gn_2_8321
- Lsat_1_v5_gn_2_83321
- Lsat_1_v5_gn_2_29601
- Lsat_1_v5_gn_6_37300
- Lsat_1_v5_gn_4_59381
- Lsat_1_v5_gn_2_92941
- Lsat_1_v5_gn_5_146820
- Lsat_1_v5_gn_7_74021

Nutrient uptake > phosphorus assimilation (54):
- Lsat_1_v5_gn_0_18880
- Lsat_1_v5_gn_0_18900
- Lsat_1_v5_gn_0_580
- Lsat_1_v5_gn_1_18621
- Lsat_1_v5_gn_1_4261
- Lsat_1_v5_gn_1_44781
- Lsat_1_v5_gn_1_72761
- Lsat_1_v5_gn_2_102081
- Lsat_1_v5_gn_2_103021
- Lsat_1_v5_gn_2_89380
- Lsat_1_v5_gn_2_90021
- Lsat_1_v5_gn_3_118541
- Lsat_1_v5_gn_3_118621
- Lsat_1_v5_gn_3_118661
- Lsat_1_v5_gn_3_119140
- Lsat_1_v5_gn_3_119200
- Lsat_1_v5_gn_3_129201
- Lsat_1_v5_gn_3_51921
- Lsat_1_v5_gn_3_85201
- Lsat_1_v5_gn_3_94600
- Lsat_1_v5_gn_4_150201
- Lsat_1_v5_gn_4_168200
- Lsat_1_v5_gn_4_169500
- Lsat_1_v5_gn_4_169521
- Lsat_1_v5_gn_4_175661
- Lsat_1_v5_gn_4_20480
- Lsat_1_v5_gn_4_53041
- Lsat_1_v5_gn_4_88940
- Lsat_1_v5_gn_5_182500
- Lsat_1_v5_gn_5_183281
- Lsat_1_v5_gn_5_183381
- Lsat_1_v5_gn_5_39960
- Lsat_1_v5_gn_5_95820
- Lsat_1_v5_gn_5_99060
- Lsat_1_v5_gn_6_31981
- Lsat_1_v5_gn_6_34421
- Lsat_1_v5_gn_6_60361
- Lsat_1_v5_gn_6_79980
- Lsat_1_v5_gn_7_45180
- Lsat_1_v5_gn_7_94440
- Lsat_1_v5_gn_8_162820
- Lsat_1_v5_gn_8_27520
- Lsat_1_v5_gn_8_27541
- Lsat_1_v5_gn_8_27561
- Lsat_1_v5_gn_8_53481
- Lsat_1_v5_gn_8_5760
- Lsat_1_v5_gn_8_92900
- Lsat_1_v5_gn_9_11321
- Lsat_1_v5_gn_9_22861
- Lsat_1_v5_gn_9_43601
- Lsat_1_v5_gn_9_5860
- Lsat_1_v5_gn_9_5901
- Lsat_1_v5_gn_9_8561
- Lsat_1_v5_gn_9_8581

Nutrient uptake > metal homeostasis (89):
Lsat_1_v5_gn_0_7541, Lsat_1_v5_gn_1_106760, Lsat_1_v5_gn_1_106860, Lsat_1_v5_gn_1_117141, Lsat_1_v5_gn_1_118460, Lsat_1_v5_gn_1_118520, Lsat_1_v5_gn_1_118560, Lsat_1_v5_gn_1_64640, Lsat_1_v5_gn_1_66080, Lsat_1_v5_gn_1_79340, Lsat_1_v5_gn_2_104741, Lsat_1_v5_gn_2_124481, Lsat_1_v5_gn_2_131181, Lsat_1_v5_gn_2_43740, Lsat_1_v5_gn_2_43760, Lsat_1_v5_gn_2_81741, Lsat_1_v5_gn_2_81801, Lsat_1_v5_gn_3_14120, Lsat_1_v5_gn_3_22041, Lsat_1_v5_gn_3_35680, Lsat_1_v5_gn_3_35700, Lsat_1_v5_gn_3_56760, Lsat_1_v5_gn_3_69821, Lsat_1_v5_gn_3_84261, Lsat_1_v5_gn_4_108900,
Lsat_1_v5_gn_4_127021, Lsat_1_v5_gn_4_144860, Lsat_1_v5_gn_4_158841, Lsat_1_v5_gn_4_158881, Lsat_1_v5_gn_4_158921, Lsat_1_v5_gn_4_178121, Lsat_1_v5_gn_4_184861, Lsat_1_v5_gn_4_23500, Lsat_1_v5_gn_4_57480, Lsat_1_v5_gn_4_67501, Lsat_1_v5_gn_5_104220, Lsat_1_v5_gn_5_110681, Lsat_1_v5_gn_5_114881, Lsat_1_v5_gn_5_14180, Lsat_1_v5_gn_5_158120, Lsat_1_v5_gn_5_158220, Lsat_1_v5_gn_5_158300, Lsat_1_v5_gn_5_158400, Lsat_1_v5_gn_5_168280, Lsat_1_v5_gn_5_168340, Lsat_1_v5_gn_5_17081, Lsat_1_v5_gn_5_19381, Lsat_1_v5_gn_5_5640, Lsat_1_v5_gn_5_80800, Lsat_1_v5_gn_5_80820,
Lsat_1_v5_gn_6_14240, Lsat_1_v5_gn_6_52001, Lsat_1_v5_gn_6_9180, Lsat_1_v5_gn_6_92040, Lsat_1_v5_gn_7_108280, Lsat_1_v5_gn_7_17400, Lsat_1_v5_gn_7_17461, Lsat_1_v5_gn_7_17481, Lsat_1_v5_gn_7_18241, Lsat_1_v5_gn_7_3381, Lsat_1_v5_gn_7_3401, Lsat_1_v5_gn_7_52560, Lsat_1_v5_gn_7_54801, Lsat_1_v5_gn_7_58180, Lsat_1_v5_gn_7_75020, Lsat_1_v5_gn_7_75101, Lsat_1_v5_gn_7_8101, Lsat_1_v5_gn_7_83480, Lsat_1_v5_gn_8_102821, Lsat_1_v5_gn_8_115201, Lsat_1_v5_gn_8_125901, Lsat_1_v5_gn_8_12941, Lsat_1_v5_gn_8_129501, Lsat_1_v5_gn_8_141821, Lsat_1_v5_gn_8_24561,
Lsat_1_v5_gn_8_29200, Lsat_1_v5_gn_8_40260, Lsat_1_v5_gn_8_5661, Lsat_1_v5_gn_8_65761, Lsat_1_v5_gn_8_70441, Lsat_1_v5_gn_8_80780, Lsat_1_v5_gn_9_114500, Lsat_1_v5_gn_9_122141, Lsat_1_v5_gn_9_24241, Lsat_1_v5_gn_9_31101, Lsat_1_v5_gn_9_37021, Lsat_1_v5_gn_9_50361, Lsat_1_v5_gn_9_57461, Lsat_1_v5_gn_9_81901
